A KEGG organism pathway
Organism: Molothrus ater (brown-headed cowbird) (Eukaryotes > Animals > Birds > Passeriformes)
Genes are placed on KEGG's reference pathway by orthology. The organism may not use every step.
Only part of this genome's gene assignments is listed here.

Reaction sequence 1 (genes listed for only part of it)
Step 1: GTP => (8S)-3',8-Cyclo-7,8-dihydroguanosine 5'-triphosphate. Reaction R09394.
Step 2: (8S)-3',8-Cyclo-7,8-dihydroguanosine 5'-triphosphate => Precursor Z. Reaction R11372.
Step 3: Precursor Z => Molybdopterin. Precursor Z + 2 Thiocarboxy-[sulfur-carrier protein] <=> Molybdopterin + 2 Sulfur-carrier protein (R09395, EC 2.8.1.12). Catalysed by molybdopterin synthase catalytic subunit: MOCS2 (118699830).
Step 4: Molybdopterin => Adenylated molybdopterin. ATP + Molybdopterin <=> Diphosphate + Adenylated molybdopterin (R09726, EC 2.7.7.75). Catalysed by gephyrin: GPHN (118686949).
Step 5: Adenylated molybdopterin => Molybdoenzyme molybdenum cofactor. Adenylated molybdopterin + Molybdate <=> Molybdoenzyme molybdenum cofactor + AMP + H2O (R09735, EC 2.10.1.1). Catalysed by gephyrin: GPHN.

Further reactions
  7,8-Dihydroneopterin 3'-triphosphate => 7,8-Dihydroneopterin. 7,8-Dihydroneopterin 3'-triphosphate + 3 H2O <=> 7,8-Dihydroneopterin + 3 Orthophosphate (R04620, EC 3.1.3.1). Catalysed by alkaline phosphatase: 118690304.
  Dihydrofolate <=> Tetrahydrofolate. Tetrahydrofolate + NAD+ <=> Dihydrofolate + NADH + H+ (R00936, EC 1.5.1.3). Catalysed by dihydrofolate reductase: DHFR (118699800).
  Dihydrofolate <=> Tetrahydrofolate. Tetrahydrofolate + NADP+ <=> Dihydrofolate + NADPH + H+ (R00939, EC 1.5.1.3). Catalysed by dihydrofolate reductase: DHFR.
  7,8-Dihydroneopterin 3'-triphosphate => 6-Carboxy-5,6,7,8-tetrahydropterin. 7,8-Dihydroneopterin 3'-triphosphate + H2O <=> 6-Carboxy-5,6,7,8-tetrahydropterin + Acetaldehyde + Triphosphate (R09959, EC 4.1.2.50). Catalysed by 6-pyruvoyltetrahydropterin/6-carboxytetrahydropterin synthase: PTS (118700395).
  7,8-Dihydroneopterin 3'-triphosphate => 6-Pyruvoyltetrahydropterin. 7,8-Dihydroneopterin 3'-triphosphate <=> 6-Pyruvoyltetrahydropterin + Triphosphate (R04286, EC 4.2.3.12). Catalysed by 6-pyruvoyltetrahydropterin/6-carboxytetrahydropterin synthase: PTS.
  6-Pyruvoyltetrahydropterin => Tetrahydrobiopterin. Tetrahydrobiopterin + 2 NADP+ <=> 6-Pyruvoyltetrahydropterin + 2 NADPH + 2 H+ (R08208, EC 1.1.1.153). Catalysed by sepiapterin reductase: SPR (118686011).
  Dihydrofolate <=> Folate. Dihydrofolate + NAD+ <=> Folate + NADH + H+ (R02235, EC 1.5.1.3). Catalysed by dihydrofolate reductase: DHFR.
  Folate => Tetrahydrofolate. Tetrahydrofolate + 2 NAD+ <=> Folate + 2 NADH + 2 H+ (R00937, EC 1.5.1.3). Catalysed by dihydrofolate reductase: DHFR.
  Folate => Tetrahydrofolate. Tetrahydrofolate + 2 NADP+ <=> Folate + 2 NADPH + 2 H+ (R00940, EC 1.5.1.3). Catalysed by dihydrofolate reductase: DHFR.
  Dihydrofolate <=> Folate. Dihydrofolate + NADP+ <=> Folate + NADPH + H+ (R02236, EC 1.5.1.3). Catalysed by dihydrofolate reductase: DHFR.
  6-Pyruvoyltetrahydropterin => 6-Lactoyl-5,6,7,8-tetrahydropterin. 6-Lactoyl-5,6,7,8-tetrahydropterin + NADP+ <=> 6-Pyruvoyltetrahydropterin + NADPH + H+ (R04285, EC 1.1.1.184, 1.1.1.21). Catalysed by aldehyde reductase: 118697543, 118697545, 118697548; carbonyl reductase 1: CBR1 (118691346).
  6-Lactoyl-5,6,7,8-tetrahydropterin => Tetrahydrobiopterin. Tetrahydrobiopterin + NADP+ <=> 6-Lactoyl-5,6,7,8-tetrahydropterin + NADPH + H+ (R01813, EC 1.1.1.153). Catalysed by sepiapterin reductase: SPR.
  4a-Hydroxytetrahydrobiopterin => Dihydrobiopterin. 4a-Hydroxytetrahydrobiopterin <=> Dihydrobiopterin + H2O (R04734, EC 4.2.1.96). Catalysed by 4a-hydroxytetrahydrobiopterin dehydratase: PCBD1 (118688157), PCBD2 (118692160).
  Dihydrobiopterin <=> Tetrahydrobiopterin. Dihydrobiopterin + NADH + H+ <=> Tetrahydrobiopterin + NAD+ (R01793, EC 1.5.1.34). Catalysed by dihydropteridine reductase: QDPR (118686380).
  Tetrahydrobiopterin => 4a-Hydroxytetrahydrobiopterin. L-Tyrosine + Tetrahydrobiopterin + Oxygen <=> 3,4-Dihydroxy-L-phenylalanine + 4a-Hydroxytetrahydrobiopterin (R07212, EC 1.14.16.2). Catalysed by tyrosine 3-monooxygenase: TH (118687311), 118698104.
  Tetrahydrobiopterin => 4a-Hydroxytetrahydrobiopterin. L-Tryptophan + Tetrahydrobiopterin + Oxygen <=> 5-Hydroxy-L-tryptophan + 4a-Hydroxytetrahydrobiopterin (R07213, EC 1.14.16.4). Catalysed by tryptophan 5-monooxygenase: TPH1 (118687955), TPH2 (118697964).
  Dihydrobiopterin <=> Tetrahydrobiopterin. Dihydrobiopterin + NADPH + H+ <=> Tetrahydrobiopterin + NADP+ (R01794, EC 1.5.1.34). Catalysed by dihydropteridine reductase: QDPR.
  7,8-Dihydrobiopterin => Tetrahydrobiopterin. Tetrahydrobiopterin + NADP+ <=> 7,8-Dihydrobiopterin + NADPH + H+ (R11765, EC 1.5.1.3). Catalysed by dihydrofolate reductase: DHFR.
  Sepiapterin => 7,8-Dihydrobiopterin. 7,8-Dihydrobiopterin + NADP+ <=> Sepiapterin + NADPH + H+ (R02975, EC 1.1.1.153, 1.1.1.184). Catalysed by sepiapterin reductase: SPR; carbonyl reductase 1: CBR1.
  6-Pyruvoyltetrahydropterin => 6-(1'-Hydroxy-2'-oxopropyl)-tetrahydropterin. 6-(1'-Hydroxy-2'-oxopropyl)-tetrahydropterin + NADP+ <=> 6-Pyruvoyltetrahydropterin + NADPH + H+ (R11763, EC 1.1.1.153). Catalysed by sepiapterin reductase: SPR.
  6-(1'-Hydroxy-2'-oxopropyl)-tetrahydropterin => Tetrahydrobiopterin. Tetrahydrobiopterin + NADP+ <=> 6-(1'-Hydroxy-2'-oxopropyl)-tetrahydropterin + NADPH + H+ (R11764, EC 1.1.1.21). Catalysed by aldehyde reductase: 118697543, 118697545, 118697548.
  Molybdoenzyme molybdenum cofactor => Thio-molybdenum cofactor. Molybdoenzyme molybdenum cofactor + L-Cysteine + Reduced acceptor + H+ <=> Thio-molybdenum cofactor + L-Alanine + H2O + Acceptor (R11583, EC 2.8.1.9). Catalysed by molybdenum cofactor sulfurtransferase: MOCOS (118694647).
  THF-polyglutamate => Tetrahydrofolate. THF-polyglutamate + (n-1) H2O <=> Tetrahydrofolate + (n-1) L-Glutamate (R04242, EC 3.4.19.9). Catalysed by gamma-glutamyl hydrolase: GGH (118700144).

Name of this pathway: Folate biosynthesis - Molothrus ater (brown-headed cowbird)
KEGG pathway mate00790
Class: Metabolism > Metabolism of cofactors and vitamins
